Alanine, aspartate and glutamate metabolism - Streptomyces globosus
KEGG pathway sgz00250
Organism: Streptomyces globosus (Prokaryotes > Bacteria > Actinomycetota > Streptomyces)
Derived from the reference map by orthology, which does not show that the pathway is active here.
Class: Metabolism > Amino acid metabolism

GABA (gamma-Aminobutyrate) shunt (module M00027, complete in this genome)
1. L-Glutamate => 4-Aminobutanoate. L-Glutamate <=> 4-Aminobutanoate + CO2 (R00261, EC 4.1.1.15). Catalysed by glutamate decarboxylase: C0216_13570.
2. 4-Aminobutanoate <=> Succinate semialdehyde. 4-Aminobutanoate + 2-Oxoglutarate <=> Succinate semialdehyde + L-Glutamate (R01648, EC 2.6.1.19). Catalysed by 4-aminobutyrate aminotransferase: C0216_09850; 4-aminobutyrate aminotransferase / (S)-3-amino-2-methylpropionate transaminase / 5-aminovalerate transaminase: gabT (C0216_06980).
3. Succinate semialdehyde => Succinate. Succinate semialdehyde + NAD+ + H2O <=> Succinate + NADH + H+ (R00713, EC 1.2.1.16). Catalysed by succinate-semialdehyde dehydrogenase / glutarate-semialdehyde dehydrogenase: gabD2 (C0216_03265), C0216_17680. Alternatively: Succinate semialdehyde + NADP+ + H2O <=> Succinate + NADPH + H+ (R00714, EC 1.2.1.16, 1.2.1.79). Catalysed by succinate-semialdehyde dehydrogenase / glutarate-semialdehyde dehydrogenase: gabD2, C0216_17680.

Further reactions
L-Glutamate <=> Ammonia + 2-Oxoglutarate. L-Glutamate + NAD+ + H2O <=> 2-Oxoglutarate + Ammonia + NADH + H+ (R00243, EC 1.4.1.2). Catalysed by glutamate dehydrogenase: C0216_26905.
L-Glutamate <=> Ammonia + 2-Oxoglutarate. L-Glutamate + NADP+ + H2O <=> 2-Oxoglutarate + Ammonia + NADPH + H+ (R00248, EC 1.4.1.13). Catalysed by glutamate synthase (NADPH) large chain: C0216_23195; glutamate synthase (NADPH) small chain: gltD (C0216_17945), gltD (C0216_23190).
L-Glutamine + 2-Oxoglutarate => L-Glutamate. 2 L-Glutamate + NADP+ <=> L-Glutamine + 2-Oxoglutarate + NADPH + H+ (R00114, EC 1.4.1.13). Catalysed by glutamate synthase (NADPH) large chain: C0216_23195; glutamate synthase (NADPH) small chain: gltD.
L-Glutamate => L-Glutamine. ATP + L-Glutamate + Ammonia <=> ADP + Orthophosphate + L-Glutamine (R00253, EC 6.3.1.2). Catalysed by glutamine synthetase: C0216_21475, glnA (C0216_23975), C0216_24060, C0216_24310.
L-Glutamine => Ammonia + L-Glutamate. L-Glutamine + H2O <=> L-Glutamate + Ammonia (R00256, EC 3.5.1.2, 6.3.5.5). Catalysed by glutaminase: C0216_02455; carbamoyl-phosphate synthase large subunit: carB (C0216_20805); carbamoyl-phosphate synthase small subunit: C0216_20810; phosphoribosylformylglycinamidine synthase subunit PurQ / glutaminase: C0216_29685.
L-Glutamine => Carbamoyl phosphate. 2 ATP + L-Glutamine + HCO3- + H2O <=> 2 ADP + Orthophosphate + L-Glutamate + Carbamoyl phosphate (R00575, EC 6.3.5.5). Catalysed by carbamoyl-phosphate synthase large subunit: carB; carbamoyl-phosphate synthase small subunit: C0216_20810.
L-Glutamine => D-Glucosamine 6-phosphate. L-Glutamine + D-Fructose 6-phosphate <=> L-Glutamate + D-Glucosamine 6-phosphate (R00768, EC 2.6.1.16). Catalysed by glutamine---fructose-6-phosphate transaminase (isomerizing): glmS (C0216_03105), glmS (C0216_26220).
L-Glutamine => 5-Phosphoribosylamine. 5-Phosphoribosylamine + Diphosphate + L-Glutamate <=> L-Glutamine + 5-Phospho-alpha-D-ribose 1-diphosphate + H2O (R01072, EC 2.4.2.14). Catalysed by amidophosphoribosyltransferase: C0216_29665.
(S)-1-Pyrroline-5-carboxylate <=> L-Glutamate. (S)-1-Pyrroline-5-carboxylate + NAD+ + 2 H2O <=> L-Glutamate + NADH + H+ (R00707, EC 1.2.1.88). Catalysed by 1-pyrroline-5-carboxylate dehydrogenase: pruA (C0216_06370).
(S)-1-Pyrroline-5-carboxylate <=> L-Glutamate. (S)-1-Pyrroline-5-carboxylate + NADP+ + 2 H2O <=> L-Glutamate + NADPH + H+ (R00708, EC 1.2.1.88). Catalysed by 1-pyrroline-5-carboxylate dehydrogenase: pruA.
L-Alanine <=> Pyruvate. L-Alanine + 2-Oxoglutarate <=> Pyruvate + L-Glutamate (R00258, EC 2.6.1.2). Catalysed by alanine-synthesizing transaminase: C0216_04010.
Pyruvate => L-Alanine. L-Alanine + NAD+ + H2O <=> Pyruvate + Ammonia + NADH + H+ (R00396, EC 1.4.1.1). Catalysed by alanine dehydrogenase: ald (C0216_22145).
L-Aspartate <=> Oxaloacetate. L-Aspartate + 2-Oxoglutarate <=> Oxaloacetate + L-Glutamate (R00355, EC 2.6.1.1). Catalysed by aspartate aminotransferase: C0216_02775; aspartate aminotransferase: C0216_19510.
L-Aspartate => Oxaloacetate. L-Aspartate + H2O + Oxygen <=> Oxaloacetate + Ammonia + Hydrogen peroxide (R00357, EC 1.4.3.16). Catalysed by L-aspartate oxidase: C0216_01885.
L-Asparagine => L-Aspartate. L-Asparagine + H2O <=> L-Aspartate + Ammonia (R00485, EC 3.5.1.1). Catalysed by L-asparaginase: C0216_08260.
L-Aspartate => Fumarate. L-Aspartate <=> Fumarate + Ammonia (R00490, EC 4.3.1.1). Catalysed by aspartate ammonia-lyase: aspA (C0216_32845).
L-Aspartate <=> L-Asparagine. ATP + L-Aspartate + L-Glutamine + H2O <=> AMP + Diphosphate + L-Asparagine + L-Glutamate (R00578, EC 6.3.5.4). Catalysed by asparagine synthase (glutamine-hydrolysing): C0216_15160.
L-Aspartate => N6-(1,2-Dicarboxyethyl)-AMP. GTP + IMP + L-Aspartate <=> GDP + Orthophosphate + N6-(1,2-Dicarboxyethyl)-AMP (R01135, EC 6.3.4.4). Catalysed by adenylosuccinate synthase: C0216_01270.
N6-(1,2-Dicarboxyethyl)-AMP => Fumarate. N6-(1,2-Dicarboxyethyl)-AMP <=> Fumarate + AMP (R01083, EC 4.3.2.2). Catalysed by adenylosuccinate lyase: C0216_19720.
L-Aspartate => N-Carbamoyl-L-aspartate. Carbamoyl phosphate + L-Aspartate <=> Orthophosphate + N-Carbamoyl-L-aspartate (R01397, EC 2.1.3.2). Catalysed by aspartate carbamoyltransferase catalytic subunit: C0216_20825.
L-Aspartate => N-(L-Arginino)succinate. ATP + L-Citrulline + L-Aspartate <=> AMP + Diphosphate + N-(L-Arginino)succinate (R01954, EC 6.3.4.5). Catalysed by argininosuccinate synthase: C0216_21285.
N-(L-Arginino)succinate => Fumarate. N-(L-Arginino)succinate <=> Fumarate + L-Arginine (R01086, EC 4.3.2.1). Catalysed by argininosuccinate lyase: argH (C0216_21280), C0216_31650.

Modules complete in this genome
GABA (gamma-Aminobutyrate) shunt (M00027)
